Organism: Lolium perenne
Source: MapMan bin assignment (PLAZA 5.0)

Genes assigned to this bin (1):
- V3.Lp_chr4_0G10982

MapMan bin: Amino acid metabolism > biosynthesis > aspartate family > aspartate-derived amino acids > methionine > salvage pathway > methylthioribose-1-phosphate isomerase (MTI)
Identifier: 4.1.2.2.6.4.3
Parent bin: Amino acid metabolism > biosynthesis > aspartate family > aspartate-derived amino acids > methionine > salvage pathway
